Organism: Tripterygium wilfordii
Source: MapMan bin assignment (PLAZA 5.0)

Nitrilase (3):
TWI75G0194, TWI77G0963, TWI79G0289

MapMan bin: Clade-specific metabolism > Brassicaceae > glucosinolate degradation
Identifier: 30.1.2
Parent bin: Clade-specific metabolism > Brassicaceae
Child terms with annotated genes: Clade-specific metabolism > Brassicaceae > glucosinolate degradation > nitrilase (3)
